Benzoate degradation in unclassified Clostridiales 6 (metagenomic species pangenome msp_1078)
Subsystem of Gut microbiome atlas model msp_1078, a genome-scale metabolic model of unclassified Clostridiales 6 (metagenomic species pangenome msp_1078). It holds 9 reactions.
The model file names no subsystems; reactions are grouped by the subsystem or pathway that their identifiers have in BiGG, VMH, KEGG or MetaCyc, so a group may be only a fragment of its pathway.

1. 4-hydroxybenzoate,NADH:oxygen oxidoreductase (3-hydroxylating), EC 1.14.13.2, 1.14.13.33
   NADPH + O2 + H+ + 4-Hydroxybenzoate -> H2O + NADP + Protocatechuate  (cytosol)

2. Protocatechuate:oxygen 3,4-oxidoreductase (decyclizing), EC 1.13.11.3
   O2 + Protocatechuate -> 2 H+ + 3-Carboxy-cis,cis-muconate  (cytosol)

3. 2-Carboxy-2,5-dihydro-5-oxofuran-2-acetate lyase (decyclizing), EC 5.5.1.2
   4-Carboxymuconolactone <-> H+ + 3-Carboxy-cis,cis-muconate  (cytosol)

4. (S)-3-Hydroxybutanoyl-CoA:NADP+ oxidoreductase, EC 1.1.1.157
   NADPH + H+ + Acetoacetyl-CoA -> NADP + (S)-3-Hydroxybutyryl-CoA  (cytosol)

5. 4-Carboxymuconolactone carboxy-lyase, EC 4.1.1.44
   H+ + 4-Carboxymuconolactone <-> CO2 + 3-oxoadipate-enol-lactone  (cytosol)

6. 4-Carboxymethylbut-3-en-4-olide enol-lactonohydrolase, EC 3.1.1.24
   H2O + 3-oxoadipate-enol-lactone -> H+ + 3-Oxoadipate  (cytosol)

7. Succinyl-CoA:3-oxoadipate CoA-transferase, EC 2.8.3.6
   Succinyl-CoA + 3-Oxoadipate <-> Succinate + 3-Oxoadipyl-CoA  (cytosol)

8. 3-hydroxypimeloyl-CoA:NAD+ oxidoreductase, EC 1.1.1.259
   NADH + H+ + 3-Ketopimelyl-CoA -> NAD + 3-Hydroxypimelyl-CoA  (cytosol)

9. rxn03864, EC 1.1.1.-
   NADH + H+ + 2-Oxocyclohexane-1-carbonyl-CoA -> NAD + 2-Hydroxycyclohexane-1-carboxyl-CoA  (cytosol)